One subsystem of AGORA2 Bacillus thuringiensis ERR2230164, a genome-scale metabolic model of Bacillus thuringiensis ERR2230164, version 2.01: 4 reactions and 3 genes.

reaction | equation | compartment | EC | gene rule | PMID
Aminobutyraldehyde Dehydrogenase | 4-Aminobutanal + H2O + NAD+ -> 4-Aminobutanoate + 2 H+ + NADH | cytosol | 1.2.1.-, 1.2.1.19, 1.2.1.3 | ERR2230164.contigs.RAST.CDS.2383 or ERR2230164.contigs.RAST.CDS.4938 | -
4-Aminobutyraldehyde:nad[c]+ oxidoreductase | 4-Aminobutanal + H2O + NADP+ <-> 4-Aminobutanoate + 2 H+ + NADPH | cytosol | 1.2.1.3 | ERR2230164.contigs.RAST.CDS.2383 or ERR2230164.contigs.RAST.CDS.4938 | -
Aspartate 1-Decarboxylase | L-aspartate + H+ -> beta-alanine + CO2 | cytosol | 4.1.1.11, 4.1.1.15 | ERR2230164.contigs.RAST.CDS.6709 | -
Beta-Aminopropion Aldehyde:NAD+ Oxidoreductase | beta-Aminopropion aldehyde + H2O + NAD+ -> beta-alanine + 2 H+ + NADH | cytosol | - | ERR2230164.contigs.RAST.CDS.4938 or ERR2230164.contigs.RAST.CDS.2383 | -

Subsystem: Beta-alanine metabolism